MapMan bin: RNA biosynthesis > RNA polymerase II-dependent transcription > transcription co-activation > TFIId complex > component TAF15
Species: Carica papaya
Database: MapMan bin assignment (PLAZA 5.0)
Identifier: 15.3.4.2.10
Parent bin: RNA biosynthesis > RNA polymerase II-dependent transcription > transcription co-activation > TFIId complex

Genes assigned to this bin (1):
- Cpa.g.sc393.4
